Organism: Roseivivax halotolerans. Proteins placed by automatic annotation (unreviewed entries).

Member: anhydro-N-acetylmuramic acid kinase (EC 2.7.1.170). Genes: anmK (SAMN05421853_102350, A0A1I5WHD5)
  1,6-anhydro-N-acetyl-beta-muramate + ATP + H2O = N-acetyl-D-muramate 6-phosphate + ADP + H(+) [RHEA:24952]

Pathway: peptidoglycan recycling (cell wall biogenesis) in Roseivivax halotolerans.
